One subsystem of EMBL GEMs Rickettsia canadensis str McKiel, a genome-scale metabolic model of Rickettsia canadensis str McKiel: 11 reactions and 2 genes.
The model file names no subsystems; reactions are grouped by the subsystem or pathway that their identifiers have in BiGG, VMH, KEGG or MetaCyc, so a group may be only a fragment of its pathway.

1. 2 aminoadipate transaminase, EC 2.6.1.39
   L-Glutamate + 2 Oxoadipate ⇌ 2-Oxoglutarate + L 2 Aminoadipate  (cytosol)

2. D Lysine2 oxoglutarate aminotransferase
   2-Oxoglutarate + D-Lysine ⇌ D-Glutamate + 6-Amino-2-oxohexanoate  (cytosol)

3. PPD2CSPp spontaneous cyclization reaction
   6-Amino-2-oxohexanoate ⇌ H2O + Delta1-Piperideine-2-carboxylate  (cytosol)

4. L PipecolateNADP 2 oxidoreductase, EC 1.5.1.21
   H+ + NADPH + Delta1-Piperideine-2-carboxylate → NADP+ + L-Pipecolate  (cytosol)

5. L Pipecolateoxygen 1 6 oxidoreductase, EC 1.5.3.7
   O2 + L-Pipecolate → H+ + Hydrogen peroxide + 2,3,4,5-Tetrahydropyridine-2-carboxylate  (cytosol)

6. AAPSAS, EC 1.2.1.31, 1.4.1.18
   H+ + H2O + 2,3,4,5-Tetrahydropyridine-2-carboxylate ⇌ L 2 Aminoadipate 6 semialdehyde  (cytosol)

7. L-aminoadipate-semialdehyde dehydrogenase (NADH), EC 1.2.1.31
   H2O + NAD+ + L 2 Aminoadipate 6 semialdehyde → 2 H+ + NADH + L 2 Aminoadipate  (cytosol)

8. Lysine racemase, EC 5.1.1.9
   L-Lysine ⇌ D-Lysine  (cytosol)

9. 2 Oxoadipatelipoamde 2 oxidoreductase decarboxylating and acceptor succinylating, EC 1.2.4.2
   H+ + 2 Oxoadipate + Lipoamide → CO2 + S-Glutaryldihydrolipoamide  (cytosol)
   Genes: WP_012148336.1

10. Glutaryl CoAdihydrolipoamide S succinyltransferase, EC 2.3.1.61
   CoA + S-Glutaryldihydrolipoamide → Dihydrolipoamide + Glutaryl-CoA  (cytosol)
   Genes: WP_012148335.1

11. Glutaryl-CoA dehydrogenase (citosol), EC 1.3.99.7
   FAD + H+ + Glutaryl-CoA → Crotonoyl-CoA + CO2 + FADH2  (cytosol)

Subsystem: Lysine metabolism